A KEGG organism pathway
Organism: Candidatus Phaeomarinibacter ectocarpi (Prokaryotes > Bacteria > Alphaproteobacteria > Phaeomarinibacter)
Genes are placed on KEGG's reference pathway by orthology. The organism may not use every step.
Only part of this genome's gene assignments is listed here.

## Interactions and regulation (reference wiring, genes placed by orthology)
Orthophosphate is linked to BN1012_Phect1899 [pstB] (relation type not given).
Lipopolysaccharide is linked to BN1012_Phect1129 [wzt] (relation type not given).
L-Glutamate/L-Aspartate is linked to BN1012_Phect1141 [gltI] (relation type not given).
Fe3+ is linked to the complex of BN1012_Phect3008 [afuC] + BN1012_Phect2116 [afuA] (relation type not given).
Molybdate is linked to BN1012_Phect3055 [modA] (relation type not given).
L-Amino acid is linked to BN1012_Phect3050 [aapP] (relation type not given).
Lipopolysaccharide is linked to BN1012_Phect1734 [lptB] (relation type not given).
Heme is linked to BN1012_Phect1325 [ccmA] (relation type not given).
Betaine/Choline/L-Proline is linked to BN1012_Phect3036 [proV] (relation type not given).
Phospholipid is linked to the complex of BN1012_Phect2648 [mlaF] + BN1012_Phect835 [mlaC] (relation type not given).
Zinc cation is linked to BN1012_Phect2963 [znuC] (relation type not given).

## Genes
BN1012_Phect3036: Glycine betaine/L-proline transport ATP-binding protein [K02000; EC 7.6.2.9]
BN1012_Phect3008: Ferric iron ABC transporter, ATP-binding protein [K02010; EC 7.2.2.7]
BN1012_Phect2116: Ferric iron ABC transporter, iron-binding protein [K02012]
BN1012_Phect3055: Molybdenum ABC transporter, periplasmic molybdate-binding protein [K02020]
BN1012_Phect1899: Phosphate transport ATP-binding protein PstB (TC 3.A.1.7.1) [K02036; EC 7.3.2.1]
BN1012_Phect2648: ATP-binding cassette transporter nucleotide-binding domain [K02065]
BN1012_Phect1325: ABC transporter involved in cytochrome c biogenesis, ATPase component CcmA [K02193; EC 7.6.2.5]
BN1012_Phect1734: ABC transporter ATP-binding protein [K06861; EC 7.5.2.5]
BN1012_Phect835: Toluene tolerance protein, Ttg2 family [K07323]
BN1012_Phect1129: Teichoic acid export ATP-binding protein TagH [K09691; EC 7.5.2.14]
BN1012_Phect2963: Zinc ABC transporter, ATP-binding protein ZnuC [K09817; EC 7.2.2.20]
BN1012_Phect3050: General L-amino acid transport ATP-binding protein [K09972; EC 7.4.2.1]
BN1012_Phect1141: Glutamate Aspartate periplasmic binding protein precursor GltI (TC 3.A.1.3.4) [K10001]
BN1012_Phect1013: ABC transporter ATPase and permease component [K11085; EC 7.5.2.6]

Name of this pathway: ABC transporters - Candidatus Phaeomarinibacter ectocarpi
KEGG pathway pect02010
Class: Environmental Information Processing > Membrane transport
